# Protein modification > phosphorylation > TKL protein kinase superfamily > RLCK-IX receptor-like protein kinase families

Organism: Chara braunii
Source: MapMan bin assignment (PLAZA 5.0)

Protein modification > phosphorylation > TKL protein kinase superfamily > RLCK-IX receptor-like protein kinase families > receptor-like protein kinase (RLCK-IXb) (1):
CBR_g41575

Identifier: 18.4.1.39
Parent bin: Protein modification > phosphorylation > TKL protein kinase superfamily
Child terms with annotated genes: Protein modification > phosphorylation > TKL protein kinase superfamily > RLCK-IX receptor-like protein kinase families > receptor-like protein kinase (RLCK-IXb) (1)
